Prephenate biosynthesis in Mucor lusitanicus CBS 277.49

Class: Metabolic intermediate biosynthesis. Proteins placed by automatic annotation (unreviewed entries).

Sub-pathway: prephenate from chorismate
Step 1 of 1: chorismate mutase (EC 5.4.99.5). Genes: MUCCIDRAFT_134968 (A0A168PFL3)
  chorismate = prephenate [RHEA:13897]
Step 1 of 1: chorismate mutase (EC 5.4.99.5); prephenate dehydratase (EC 4.2.1.51). Genes: MUCCIDRAFT_183728 (A0A162QS28)
  chorismate = prephenate [RHEA:13897]
  prephenate + H(+) = 3-phenylpyruvate + CO2 + H2O [RHEA:21648]
